EMBL GEMs Fervidobacterium pennivorans DSM 9078: Starch and sucrose metabolism
Organism: Fervidobacterium pennivorans DSM 9078
3 reactions and 3 genes.
The model file names no subsystems; reactions are grouped by the subsystem or pathway that their identifiers have in BiGG, VMH, KEGG or MetaCyc, so a group may be only a fragment of its pathway.

- H2O + Cellobiose → 2 D-Glucose in the cytosol. Beta-glucosidase (EC 3.2.1.74), encoded by WP_014451046.1.
- H2O + Maltose → 2 D-Glucose in the cytosol. Alpha glucosidase (EC 3.2.1.20), encoded by WP_014452203.1.
- Maltose + Phosphate → D-Glucose + Beta D Glucose 1 phosphate in the cytosol. Maltose phosphorylase (EC 2.4.1.8), encoded by WP_014452090.1.